Cell cycle - Caulobacter - Aerophototrophica crusticola
KEGG pathway acru04112
Organism: Aerophototrophica crusticola (Prokaryotes > Bacteria > Alphaproteobacteria > Aerophototrophica)
Projected from a reference pathway through KEGG orthologs, so not all of it need apply to this organism.
Only part of this genome's gene assignments is listed here.
Class: Cellular Processes > Cell growth and death

Genes
lon (HHL28_02550): ATP-dependent Lon protease [K01338; EC 3.4.21.53]
lon (HHL28_06220): ATP-dependent Lon protease [K01338; EC 3.4.21.53]
murG (HHL28_03350): UDP-N-acetylglucosamine--N-acetylmuramyl-(pentapeptide) pyrophosphoryl-undecaprenol N-acetylglucosamine transferase [K02563; EC 2.4.1.227]
ftsZ (HHL28_03315): cell division protein FtsZ [K03531]
clpX (HHL28_06215): ATP-dependent Clp protease ATP-binding subunit ClpX [K03544]
ftsW (HHL28_03355): peptidoglycan glycosyltransferase [K03588; EC 2.4.99.28]
ftsA (HHL28_03320): cell division protein FtsA [K03590]
rseP (HHL28_06445): regulator of sigma E protease [K11749; EC 3.4.24.-]
